L-serine biosynthesis in Gemmiger formicilis

Class: Amino-acid biosynthesis. Proteins placed by automatic annotation (unreviewed entries).

Sub-pathway: L-serine from 3-phospho-D-glycerate
Step 2 of 3: phosphoserine transaminase (EC 2.6.1.52). Genes: serC (SAMN02745178_00098, A0A1T4W7V5)
  O-phospho-L-serine + 2-oxoglutarate = 3-phosphooxypyruvate + L-glutamate [RHEA:14329]
  4-(phosphooxy)-L-threonine + 2-oxoglutarate = (R)-3-hydroxy-2-oxo-4-phosphooxybutanoate + L-glutamate [RHEA:16573]
